Histidine metabolism - Camellia sinensis (tea plant)
KEGG pathway csin00340
Organism: Camellia sinensis (tea plant) (Eukaryotes > Plants > Eudicots > Tea family)
Genes are placed on KEGG's reference pathway by orthology. The organism may not use every step.
Class: Metabolism > Amino acid metabolism

[Histidine biosynthesis, PRPP => histidine (module M00026, complete in this genome)]
(1) 5-Phospho-alpha-D-ribose 1-diphosphate <=> 1-(5-Phospho-D-ribosyl)-ATP. 1-(5-Phospho-D-ribosyl)-ATP + Diphosphate <=> ATP + 5-Phospho-alpha-D-ribose 1-diphosphate (R01071, EC 2.4.2.17). Catalysed by ATP phosphoribosyltransferase: 114284636, 114287775, 114311187.
(2) 1-(5-Phospho-D-ribosyl)-ATP => Phosphoribosyl-AMP. 1-(5-Phospho-D-ribosyl)-ATP + H2O <=> Phosphoribosyl-AMP + Diphosphate (R04035, EC 3.6.1.31). Catalysed by phosphoribosyl-AMP cyclohydrolase / phosphoribosyl-ATP pyrophosphohydrolase: 114313807.
(3) Phosphoribosyl-AMP => 5-(5-Phospho-D-ribosylaminoformimino)-1-(5-phosphoribosyl)-imidazole-4-carboxamide. Phosphoribosyl-AMP + H2O <=> 5-(5-Phospho-D-ribosylaminoformimino)-1-(5-phosphoribosyl)-imidazole-4-carboxamide (R04037, EC 3.5.4.19). Catalysed by phosphoribosyl-AMP cyclohydrolase / phosphoribosyl-ATP pyrophosphohydrolase: 114313807.
(4) 5-(5-Phospho-D-ribosylaminoformimino)-1-(5-phosphoribosyl)-imidazole-4-carboxamide <=> N-(5'-Phospho-D-1'-ribulosylformimino)-5-amino-1-(5''-phospho-D-ribosyl)-4-imidazolecarboxamide (R04640, EC 5.3.1.16). Catalysed by phosphoribosylformimino-5-aminoimidazole carboxamide ribotide isomerase: APG10 (114288411).
(5) N-(5'-Phospho-D-1'-ribulosylformimino)-5-amino-1-(5''-phospho-D-ribosyl)-4-imidazolecarboxamide => D-erythro-1-(Imidazol-4-yl)glycerol 3-phosphate. N-(5'-Phospho-D-1'-ribulosylformimino)-5-amino-1-(5''-phospho-D-ribosyl)-4-imidazolecarboxamide + L-Glutamine <=> D-erythro-1-(Imidazol-4-yl)glycerol 3-phosphate + 1-(5'-Phosphoribosyl)-5-amino-4-imidazolecarboxamide + L-Glutamate (R04558, EC 4.3.2.10). Catalysed by imidazole glycerol-phosphate synthase: AT-HF (114271963).
(6) D-erythro-1-(Imidazol-4-yl)glycerol 3-phosphate => 3-(Imidazol-4-yl)-2-oxopropyl phosphate. D-erythro-1-(Imidazol-4-yl)glycerol 3-phosphate <=> 3-(Imidazol-4-yl)-2-oxopropyl phosphate + H2O (R03457, EC 4.2.1.19). Catalysed by imidazoleglycerol-phosphate dehydratase: 114278553, 114316166.
(7) 3-(Imidazol-4-yl)-2-oxopropyl phosphate <=> L-Histidinol phosphate. L-Histidinol phosphate + 2-Oxoglutarate <=> 3-(Imidazol-4-yl)-2-oxopropyl phosphate + L-Glutamate (R03243, EC 2.6.1.9). Catalysed by histidinol-phosphate aminotransferase: 114269760, 114290029, 114322074.
(8) L-Histidinol phosphate => L-Histidinol. L-Histidinol phosphate + H2O <=> L-Histidinol + Orthophosphate (R03013, EC 3.1.3.15). Catalysed by inositol-phosphate phosphatase / L-galactose 1-phosphate phosphatase / histidinol-phosphatase: IMPL2 (114267151).
(9) L-Histidinol => L-Histidinal. L-Histidinol + NAD+ <=> L-Histidinal + NADH + H+ (R03012, EC 1.1.1.23). Catalysed by histidinol dehydrogenase: HDH (114256734), 114320957.
(10) L-Histidinal => L-Histidine. L-Histidinal + H2O + NAD+ <=> L-Histidine + NADH + H+ (R01163, EC 1.1.1.23). Catalysed by histidinol dehydrogenase: HDH, 114320957.

[Further reactions]
Imidazole-4-acetaldehyde => Imidazole-4-acetate. Imidazole-4-acetaldehyde + NAD+ + H2O <=> Imidazole-4-acetate + NADH + H+ (R04065, EC 1.2.1.3). Catalysed by aldehyde dehydrogenase (NAD+): 114262334, ALDH3F1 (114264818), 114265516, 114267533, 114280942, 114288457, 114290431, 114298736, 114318501; aldehyde dehydrogenase family 7 member A1: ALDH7B4 (114307188).
Carnosine => beta-Alanyl-N(pi)-methyl-L-histidine. S-Adenosyl-L-methionine + Carnosine <=> S-Adenosyl-L-homocysteine + beta-Alanyl-N(pi)-methyl-L-histidine (R02144, EC 2.1.1.22). Catalysed by carnosine N-methyltransferase: 114284311.

[Compounds on the reference map, across all species]
L-Glutamate; 2-Oxoglutarate; L-Aspartate; 5-Phospho-alpha-D-ribose 1-diphosphate; L-Histidine; Carnosine; Histamine; N-Formimino-L-glutamate; Urocanate; L-Histidinol; N-Formyl-L-aspartate; N-Formyl-L-glutamate; L-Histidinol phosphate; N(pi)-Methyl-L-histidine; beta-Alanyl-N(pi)-methyl-L-histidine; 3-(Imidazol-4-yl)-2-oxopropyl phosphate; L-Histidinal; 1-(5-Phospho-D-ribosyl)-ATP; Phosphoribosyl-AMP; Imidazole-4-acetate; Imidazol-5-yl-pyruvate; N-Formimino-L-aspartate; 4-Imidazolone-5-propanoate; 1-(5-Phosphoribosyl)imidazole-4-acetate; D-erythro-1-(Imidazol-4-yl)glycerol 3-phosphate; 1-(5'-Phosphoribosyl)-5-amino-4-imidazolecarboxamide; 5-(5-Phospho-D-ribosylaminoformimino)-1-(5-phosphoribosyl)-imidazole-4-carboxamide; N-(5'-Phospho-D-1'-ribulosylformimino)-5-amino-1-(5''-phospho-D-ribosyl)-4-imidazolecarboxamide; N-Methylhistamine; Imidazole-4-acetaldehyde; (1-Ribosylimidazole)-4-acetate; 4-Imidazolone-5-acetate; 4-(beta-Acetylaminoethyl)imidazole; Hydantoin-5-propionate; Imidazole lactate; Ergothioneine; Thiourocanic acid; 4-Oxoglutaramate; Hercynine; Methylimidazole acetaldehyde; Methylimidazoleacetic acid; N-Carbamyl-L-glutamate; Isoglutamine; Formylisoglutamine; Dihydrourocanate; S-(Hercyn-2-yl)-L-cysteine S-oxide; gamma-L-Glutamyl-S-(hercyn-2-yl)-L-cysteine S-oxide

[Modules complete in this genome]
Histidine biosynthesis, PRPP => histidine (M00026)

[Related pathways]
Pentose phosphate pathway; Purine metabolism; Alanine, aspartate and glutamate metabolism
